A KEGG organism pathway
Organism: Vanessa cardui (painted lady) (Eukaryotes > Animals > Insects > Lepidoptera)
Projected from a reference pathway through KEGG orthologs, so not all of it need apply to this organism.

## Reactions
- Malonyl-[acp] methyl ester => 3-Ketoglutaryl-[acp] methyl ester. Malonyl-[acp] methyl ester + Malonyl-[acyl-carrier protein] <=> 3-Ketoglutaryl-[acp] methyl ester + CO2 + Acyl-carrier protein (R10115, EC 2.3.1.179). Catalysed by 3-oxoacyl-[acyl-carrier-protein] synthase II: LOC124533413 (124533413).
- Glutaryl-[acp] methyl ester => 3-Ketopimeloyl-[acp] methyl ester. Glutaryl-[acp] methyl ester + Malonyl-[acyl-carrier protein] <=> 3-Ketopimeloyl-[acp] methyl ester + CO2 + Acyl-carrier protein (R10119, EC 2.3.1.179). Catalysed by 3-oxoacyl-[acyl-carrier-protein] synthase II: LOC124533413.
- Biotin => Biotinyl-5'-AMP. ATP + Biotin <=> Diphosphate + Biotinyl-5'-AMP (R01074, EC 6.3.4.10, 6.3.4.11, 6.3.4.15, 6.3.4.9). Catalysed by biotin---protein ligase: Hcs (124538847).
- Biotinyl-5'-AMP => Holo-[carboxylase]. Biotinyl-5'-AMP + Apo-[carboxylase] <=> AMP + Holo-[carboxylase] (R05145, EC 6.3.4.10, 6.3.4.11, 6.3.4.15, 6.3.4.9). Catalysed by biotin---protein ligase: Hcs.

Name of this pathway: Biotin metabolism - Vanessa cardui (painted lady)
KEGG pathway vcd00780
Class: Metabolism > Metabolism of cofactors and vitamins

Biotin (vitamin H or vitamin B7) is the essential cofactor of biotin-dependent carboxylases, such as pyruvate carboxylase and acetyl-CoA carboxylase. Mammals cannot synthesize biotin, while in bacteria, fungi, and plants it is synthesized from pimelate thioester through different pathways. In E. coli and many organisms, pimelate thioester is derived from malonyl-ACP. The pathway starts with the methylation to malonyl-ACP methyl ester, followed by the fatty acid chain elongation cycle to form pimeloyl-ACP methyl ester, which is then demethylated to form pimeloyl-ACP. Pimeloyl-ACP is converted to biotin through the final four steps in the biotin bicyclic ring assembly, which are conserved among biotin-producing organisms. In B. subtilis, biotin is derived from pimeloyl-ACP formed by oxidative cleavage of long-chain acyl-ACPs. Some bacteria synthesize biotin from pimeloyl-CoA derived from pimelate. Biotin is covalently attached to biotin-dependent carboxylase by biotin protein ligase, also known as holocarboxylase synthase in mammals, to form an active holocarboxylase. After degradation of the biotinylated carboxylase into biocytin, it is further degraded by biotinidase to release free biotin, which is recycled in holocarboxylase synthesis. Biotin is catabolized by beta-oxidation of the valeric acid side chain or oxidation of sulfur in the heterocyclic ring.
